Vesicle trafficking > post-Golgi trafficking > clathrin coated vesicle (CCV) machinery > AP-1 trans-Golgi network cargo adaptor complex > medium subunit mu (AP1M)
Punica granatum, MapMan bin assignment (PLAZA 5.0)

Identifier: 22.3.1.2.3
Parent bin: Vesicle trafficking > post-Golgi trafficking > clathrin coated vesicle (CCV) machinery > AP-1 trans-Golgi network cargo adaptor complex

Genes assigned to this bin (2):
- PGR102G1494
- PGR083G2080
